Pentose phosphate pathway in Martinezella hainanensis

Class: Carbohydrate degradation. Proteins placed by automatic annotation (unreviewed entries).

Sub-pathway: D-ribose 5-phosphate from D-ribulose 5-phosphate (non-oxidative stage)
Step 1 of 1: ribose-5-phosphate isomerase (EC 5.3.1.6). Genes: rpiA (GA0061100_101136, A0A1C3TVV1)
  aldehydo-D-ribose 5-phosphate = D-ribulose 5-phosphate [RHEA:14657]

Sub-pathway: D-glyceraldehyde 3-phosphate and beta-D-fructose 6-phosphate from D-ribose 5-phosphate and D-xylulose 5-phosphate (non-oxidative stage)
Step 2 of 3: transaldolase (EC 2.2.1.2). Genes: tal (GA0061100_1011201, A0A1C3UBR5)
  D-sedoheptulose 7-phosphate + D-glyceraldehyde 3-phosphate = D-erythrose 4-phosphate + beta-D-fructose 6-phosphate [RHEA:17053]

Sub-pathway: D-ribulose 5-phosphate from D-glucose 6-phosphate (oxidative stage)
Step 1 of 3: glucose-6-phosphate dehydrogenase (NADP(+)) (EC 1.1.1.49); glucose-6-phosphate dehydrogenase [NAD(P)(+)] (EC 1.1.1.363). Genes: zwf (GA0061100_10277, A0A1C3UFL4), zwf (GA0061100_109262, A0A1C3W0J1)
  D-glucose 6-phosphate + NADP(+) = 6-phospho-D-glucono-1,5-lactone + NADPH + H(+) [RHEA:15841]
Step 2 of 3: 6-phosphogluconolactonase (EC 3.1.1.31). Genes: pgl (GA0061100_109263, A0A1C3W0D4)
  6-phospho-D-glucono-1,5-lactone + H2O = 6-phospho-D-gluconate + H(+) [RHEA:12556]
Step 3 of 3: phosphogluconate dehydrogenase (NADP(+)-dependent, decarboxylating) (EC 1.1.1.44). Genes: GA0061100_101114 (A0A1C3TVF2)
  6-phospho-D-gluconate + NADP(+) = D-ribulose 5-phosphate + CO2 + NADPH [RHEA:10116]

Not placed at a step:
Other members. Genes: GA0061100_11965 (A0A1C3WHU8)
